Reactions with no subsystem in Lachancea thermotolerans (part 14 of 18)
Subsystem of ecModel_batch_improved (Yeast-Species-GEMs, ec_Lachancea_thermotolerans_GEM), a genome-scale metabolic model of Lachancea thermotolerans. It holds 3504 reactions and 642 genes.

reaction | equation | compartment | EC | gene rule | PMID
ergosterol ester transport, ER membrane-cytoplasm | ergosterol ester backbone [endoplasmic reticulum membrane] -> ergosterol ester backbone [cytoplasm] | several | - | - | -
ergosterol ester transport, ER membrane-cytoplasm (reversible) | ergosterol ester backbone [cytoplasm] -> ergosterol ester backbone [endoplasmic reticulum membrane] | several | - | - | -
ergosteryl oleate [endoplasmic reticulum membrane] SLIME rxn | ergosteryl oleate [endoplasmic reticulum membrane] -> 0.661108 ergosterol ester backbone [endoplasmic reticulum membrane] + 0.282467 C18:1 chain [cytoplasm] | several | - | - | -
palmitate [cytoplasm] SLIME rxn | palmitate -> 0.255421 fatty acid backbone + 0.256429 C16:0 chain | cytoplasm | - | - | -
phosphatidylcholine (1-16:0, 2-16:1) [endoplasmic reticulum membrane] SLIME rxn | phosphatidylcholine (1-16:0, 2-16:1) [endoplasmic reticulum membrane] -> 0.732035 phosphatidylcholine backbone [endoplasmic reticulum membrane] + 0.256429 C16:0 chain [cytoplasm] + 0.254413 C16:1 chain [cytoplasm] | several | - | - | -
phosphatidylcholine transport, ER membrane-cytoplasm | phosphatidylcholine backbone [endoplasmic reticulum membrane] -> phosphatidylcholine backbone [cytoplasm] | several | - | - | -
phosphatidylcholine transport, ER membrane-cytoplasm (reversible) | phosphatidylcholine backbone [cytoplasm] -> phosphatidylcholine backbone [endoplasmic reticulum membrane] | several | - | - | -
phosphatidylcholine (1-16:1, 2-16:1) [endoplasmic reticulum membrane] SLIME rxn | phosphatidylcholine (1-16:1, 2-16:1) [endoplasmic reticulum membrane] -> 0.730019 phosphatidylcholine backbone [endoplasmic reticulum membrane] + 0.508826 C16:1 chain [cytoplasm] | several | - | - | -
phosphatidylcholine (1-18:0, 2-16:1) [endoplasmic reticulum membrane] SLIME rxn | phosphatidylcholine (1-18:0, 2-16:1) [endoplasmic reticulum membrane] -> 0.744089 phosphatidylcholine backbone [endoplasmic reticulum membrane] + 0.254413 C16:1 chain [cytoplasm] + 0.284483 C18:0 chain [cytoplasm] | several | - | - | -
phosphatidylcholine (1-18:1, 2-16:1) [endoplasmic reticulum membrane] SLIME rxn | phosphatidylcholine (1-18:1, 2-16:1) [endoplasmic reticulum membrane] -> 0.742074 phosphatidylcholine backbone [endoplasmic reticulum membrane] + 0.254413 C16:1 chain [cytoplasm] + 0.282467 C18:1 chain [cytoplasm] | several | - | - | -
phosphatidylcholine (1-16:0, 2-18:1) [endoplasmic reticulum membrane] SLIME rxn | phosphatidylcholine (1-16:0, 2-18:1) [endoplasmic reticulum membrane] -> 0.760089 phosphatidylcholine backbone [endoplasmic reticulum membrane] + 0.256429 C16:0 chain [cytoplasm] + 0.282467 C18:1 chain [cytoplasm] | several | - | - | -
phosphatidylcholine (1-16:1, 2-18:1) [endoplasmic reticulum membrane] SLIME rxn | phosphatidylcholine (1-16:1, 2-18:1) [endoplasmic reticulum membrane] -> 0.758073 phosphatidylcholine backbone [endoplasmic reticulum membrane] + 0.254413 C16:1 chain [cytoplasm] + 0.282467 C18:1 chain [cytoplasm] | several | - | - | -
phosphatidylcholine (1-18:0, 2-18:1) [endoplasmic reticulum membrane] SLIME rxn | phosphatidylcholine (1-18:0, 2-18:1) [endoplasmic reticulum membrane] -> 0.772143 phosphatidylcholine backbone [endoplasmic reticulum membrane] + 0.284483 C18:0 chain [cytoplasm] + 0.282467 C18:1 chain [cytoplasm] | several | - | - | -
phosphatidylcholine (1-18:1, 2-18:1) [endoplasmic reticulum membrane] SLIME rxn | phosphatidylcholine (1-18:1, 2-18:1) [endoplasmic reticulum membrane] -> 0.770127 phosphatidylcholine backbone [endoplasmic reticulum membrane] + 0.564934 C18:1 chain [cytoplasm] | several | - | - | -
triglyceride (1-16:0, 2-16:1, 3-16:0) [endoplasmic reticulum membrane] SLIME rxn | triglyceride (1-16:0, 2-16:1, 3-16:0) [endoplasmic reticulum membrane] -> 0.80532 triglyceride backbone [endoplasmic reticulum membrane] + 0.512858 C16:0 chain [cytoplasm] + 0.254413 C16:1 chain [cytoplasm] | several | - | - | -
triglyceride transport, ER membrane-cytoplasm | triglyceride backbone [endoplasmic reticulum membrane] -> triglyceride backbone [cytoplasm] | several | - | - | -
triglyceride transport, ER membrane-cytoplasm (reversible) | triglyceride backbone [cytoplasm] -> triglyceride backbone [endoplasmic reticulum membrane] | several | - | - | -
triglyceride (1-16:0, 2-18:1, 3-16:0) [endoplasmic reticulum membrane] SLIME rxn | triglyceride (1-16:0, 2-18:1, 3-16:0) [endoplasmic reticulum membrane] -> 0.833373 triglyceride backbone [endoplasmic reticulum membrane] + 0.512858 C16:0 chain [cytoplasm] + 0.282467 C18:1 chain [cytoplasm] | several | - | - | -
triglyceride (1-16:1, 2-16:1, 3-16:0) [endoplasmic reticulum membrane] SLIME rxn | triglyceride (1-16:1, 2-16:1, 3-16:0) [endoplasmic reticulum membrane] -> 0.803304 triglyceride backbone [endoplasmic reticulum membrane] + 0.256429 C16:0 chain [cytoplasm] + 0.508826 C16:1 chain [cytoplasm] | several | - | - | -
triglyceride (1-16:1, 2-18:1, 3-16:0) [endoplasmic reticulum membrane] SLIME rxn | triglyceride (1-16:1, 2-18:1, 3-16:0) [endoplasmic reticulum membrane] -> 0.831358 triglyceride backbone [endoplasmic reticulum membrane] + 0.256429 C16:0 chain [cytoplasm] + 0.254413 C16:1 chain [cytoplasm] + 0.282467 C18:1 chain [cytoplasm] | several | - | - | -
triglyceride (1-18:0, 2-16:1, 3-16:0) [endoplasmic reticulum membrane] SLIME rxn | triglyceride (1-18:0, 2-16:1, 3-16:0) [endoplasmic reticulum membrane] -> 0.833373 triglyceride backbone [endoplasmic reticulum membrane] + 0.256429 C16:0 chain [cytoplasm] + 0.254413 C16:1 chain [cytoplasm] + 0.284483 C18:0 chain [cytoplasm] | several | - | - | -
triglyceride (1-18:0, 2-18:1, 3-16:0) [endoplasmic reticulum membrane] SLIME rxn | triglyceride (1-18:0, 2-18:1, 3-16:0) [endoplasmic reticulum membrane] -> 0.861427 triglyceride backbone [endoplasmic reticulum membrane] + 0.256429 C16:0 chain [cytoplasm] + 0.284483 C18:0 chain [cytoplasm] + 0.282467 C18:1 chain [cytoplasm] | several | - | - | -
triglyceride (1-18:1, 2-16:1, 3-16:0) [endoplasmic reticulum membrane] SLIME rxn | triglyceride (1-18:1, 2-16:1, 3-16:0) [endoplasmic reticulum membrane] -> 0.831358 triglyceride backbone [endoplasmic reticulum membrane] + 0.256429 C16:0 chain [cytoplasm] + 0.254413 C16:1 chain [cytoplasm] + 0.282467 C18:1 chain [cytoplasm] | several | - | - | -
triglyceride (1-18:1, 2-18:1, 3-16:0) [endoplasmic reticulum membrane] SLIME rxn | triglyceride (1-18:1, 2-18:1, 3-16:0) [endoplasmic reticulum membrane] -> 0.859411 triglyceride backbone [endoplasmic reticulum membrane] + 0.256429 C16:0 chain [cytoplasm] + 0.564934 C18:1 chain [cytoplasm] | several | - | - | -
triglyceride (1-16:0, 2-16:1, 3-16:1) [endoplasmic reticulum membrane] SLIME rxn | triglyceride (1-16:0, 2-16:1, 3-16:1) [endoplasmic reticulum membrane] -> 0.803304 triglyceride backbone [endoplasmic reticulum membrane] + 0.256429 C16:0 chain [cytoplasm] + 0.508826 C16:1 chain [cytoplasm] | several | - | - | -
triglyceride (1-16:0, 2-18:1, 3-16:1) [endoplasmic reticulum membrane] SLIME rxn | triglyceride (1-16:0, 2-18:1, 3-16:1) [endoplasmic reticulum membrane] -> 0.831358 triglyceride backbone [endoplasmic reticulum membrane] + 0.256429 C16:0 chain [cytoplasm] + 0.254413 C16:1 chain [cytoplasm] + 0.282467 C18:1 chain [cytoplasm] | several | - | - | -
triglyceride (1-16:1, 2-16:1, 3-16:1) [endoplasmic reticulum membrane] SLIME rxn | triglyceride (1-16:1, 2-16:1, 3-16:1) [endoplasmic reticulum membrane] -> 0.801288 triglyceride backbone [endoplasmic reticulum membrane] + 0.763239 C16:1 chain [cytoplasm] | several | - | - | -
triglyceride (1-16:1, 2-18:1, 3-16:1) [endoplasmic reticulum membrane] SLIME rxn | triglyceride (1-16:1, 2-18:1, 3-16:1) [endoplasmic reticulum membrane] -> 0.829342 triglyceride backbone [endoplasmic reticulum membrane] + 0.508826 C16:1 chain [cytoplasm] + 0.282467 C18:1 chain [cytoplasm] | several | - | - | -
triglyceride (1-18:0, 2-16:1, 3-16:1) [endoplasmic reticulum membrane] SLIME rxn | triglyceride (1-18:0, 2-16:1, 3-16:1) [endoplasmic reticulum membrane] -> 0.831358 triglyceride backbone [endoplasmic reticulum membrane] + 0.508826 C16:1 chain [cytoplasm] + 0.284483 C18:0 chain [cytoplasm] | several | - | - | -
triglyceride (1-18:0, 2-18:1, 3-16:1) [endoplasmic reticulum membrane] SLIME rxn | triglyceride (1-18:0, 2-18:1, 3-16:1) [endoplasmic reticulum membrane] -> 0.859411 triglyceride backbone [endoplasmic reticulum membrane] + 0.254413 C16:1 chain [cytoplasm] + 0.284483 C18:0 chain [cytoplasm] + 0.282467 C18:1 chain [cytoplasm] | several | - | - | -
triglyceride (1-18:1, 2-16:1, 3-16:1) [endoplasmic reticulum membrane] SLIME rxn | triglyceride (1-18:1, 2-16:1, 3-16:1) [endoplasmic reticulum membrane] -> 0.829342 triglyceride backbone [endoplasmic reticulum membrane] + 0.508826 C16:1 chain [cytoplasm] + 0.282467 C18:1 chain [cytoplasm] | several | - | - | -
triglyceride (1-18:1, 2-18:1, 3-16:1) [endoplasmic reticulum membrane] SLIME rxn | triglyceride (1-18:1, 2-18:1, 3-16:1) [endoplasmic reticulum membrane] -> 0.857395 triglyceride backbone [endoplasmic reticulum membrane] + 0.254413 C16:1 chain [cytoplasm] + 0.564934 C18:1 chain [cytoplasm] | several | - | - | -
triglyceride (1-16:0, 2-16:1, 3-18:0) [endoplasmic reticulum membrane] SLIME rxn | triglyceride (1-16:0, 2-16:1, 3-18:0) [endoplasmic reticulum membrane] -> 0.833373 triglyceride backbone [endoplasmic reticulum membrane] + 0.256429 C16:0 chain [cytoplasm] + 0.254413 C16:1 chain [cytoplasm] + 0.284483 C18:0 chain [cytoplasm] | several | - | - | -
triglyceride (1-16:0, 2-18:1, 3-18:0) [endoplasmic reticulum membrane] SLIME rxn | triglyceride (1-16:0, 2-18:1, 3-18:0) [endoplasmic reticulum membrane] -> 0.861427 triglyceride backbone [endoplasmic reticulum membrane] + 0.256429 C16:0 chain [cytoplasm] + 0.284483 C18:0 chain [cytoplasm] + 0.282467 C18:1 chain [cytoplasm] | several | - | - | -
triglyceride (1-16:1, 2-16:1, 3-18:0) [endoplasmic reticulum membrane] SLIME rxn | triglyceride (1-16:1, 2-16:1, 3-18:0) [endoplasmic reticulum membrane] -> 0.831358 triglyceride backbone [endoplasmic reticulum membrane] + 0.508826 C16:1 chain [cytoplasm] + 0.284483 C18:0 chain [cytoplasm] | several | - | - | -
triglyceride (1-16:1, 2-18:1, 3-18:0) [endoplasmic reticulum membrane] SLIME rxn | triglyceride (1-16:1, 2-18:1, 3-18:0) [endoplasmic reticulum membrane] -> 0.859411 triglyceride backbone [endoplasmic reticulum membrane] + 0.254413 C16:1 chain [cytoplasm] + 0.284483 C18:0 chain [cytoplasm] + 0.282467 C18:1 chain [cytoplasm] | several | - | - | -
triglyceride (1-18:0, 2-16:1, 3-18:0) [endoplasmic reticulum membrane] SLIME rxn | triglyceride (1-18:0, 2-16:1, 3-18:0) [endoplasmic reticulum membrane] -> 0.861427 triglyceride backbone [endoplasmic reticulum membrane] + 0.254413 C16:1 chain [cytoplasm] + 0.568965 C18:0 chain [cytoplasm] | several | - | - | -
triglyceride (1-18:0, 2-18:1, 3-18:0) [endoplasmic reticulum membrane] SLIME rxn | triglyceride (1-18:0, 2-18:1, 3-18:0) [endoplasmic reticulum membrane] -> 0.889481 triglyceride backbone [endoplasmic reticulum membrane] + 0.568965 C18:0 chain [cytoplasm] + 0.282467 C18:1 chain [cytoplasm] | several | - | - | -
triglyceride (1-18:1, 2-16:1, 3-18:0) [endoplasmic reticulum membrane] SLIME rxn | triglyceride (1-18:1, 2-16:1, 3-18:0) [endoplasmic reticulum membrane] -> 0.859411 triglyceride backbone [endoplasmic reticulum membrane] + 0.254413 C16:1 chain [cytoplasm] + 0.284483 C18:0 chain [cytoplasm] + 0.282467 C18:1 chain [cytoplasm] | several | - | - | -
triglyceride (1-18:1, 2-18:1, 3-18:0) [endoplasmic reticulum membrane] SLIME rxn | triglyceride (1-18:1, 2-18:1, 3-18:0) [endoplasmic reticulum membrane] -> 0.887465 triglyceride backbone [endoplasmic reticulum membrane] + 0.284483 C18:0 chain [cytoplasm] + 0.564934 C18:1 chain [cytoplasm] | several | - | - | -
triglyceride (1-16:0, 2-16:1, 3-18:1) [endoplasmic reticulum membrane] SLIME rxn | triglyceride (1-16:0, 2-16:1, 3-18:1) [endoplasmic reticulum membrane] -> 0.831358 triglyceride backbone [endoplasmic reticulum membrane] + 0.256429 C16:0 chain [cytoplasm] + 0.254413 C16:1 chain [cytoplasm] + 0.282467 C18:1 chain [cytoplasm] | several | - | - | -
triglyceride (1-16:0, 2-18:1, 3-18:1) [endoplasmic reticulum membrane] SLIME rxn | triglyceride (1-16:0, 2-18:1, 3-18:1) [endoplasmic reticulum membrane] -> 0.859411 triglyceride backbone [endoplasmic reticulum membrane] + 0.256429 C16:0 chain [cytoplasm] + 0.564934 C18:1 chain [cytoplasm] | several | - | - | -
triglyceride (1-16:1, 2-16:1, 3-18:1) [endoplasmic reticulum membrane] SLIME rxn | triglyceride (1-16:1, 2-16:1, 3-18:1) [endoplasmic reticulum membrane] -> 0.829342 triglyceride backbone [endoplasmic reticulum membrane] + 0.508826 C16:1 chain [cytoplasm] + 0.282467 C18:1 chain [cytoplasm] | several | - | - | -
triglyceride (1-16:1, 2-18:1, 3-18:1) [endoplasmic reticulum membrane] SLIME rxn | triglyceride (1-16:1, 2-18:1, 3-18:1) [endoplasmic reticulum membrane] -> 0.857395 triglyceride backbone [endoplasmic reticulum membrane] + 0.254413 C16:1 chain [cytoplasm] + 0.564934 C18:1 chain [cytoplasm] | several | - | - | -
triglyceride (1-18:0, 2-16:1, 3-18:1) [endoplasmic reticulum membrane] SLIME rxn | triglyceride (1-18:0, 2-16:1, 3-18:1) [endoplasmic reticulum membrane] -> 0.859411 triglyceride backbone [endoplasmic reticulum membrane] + 0.254413 C16:1 chain [cytoplasm] + 0.284483 C18:0 chain [cytoplasm] + 0.282467 C18:1 chain [cytoplasm] | several | - | - | -
triglyceride (1-18:0, 2-18:1, 3-18:1) [endoplasmic reticulum membrane] SLIME rxn | triglyceride (1-18:0, 2-18:1, 3-18:1) [endoplasmic reticulum membrane] -> 0.887465 triglyceride backbone [endoplasmic reticulum membrane] + 0.284483 C18:0 chain [cytoplasm] + 0.564934 C18:1 chain [cytoplasm] | several | - | - | -
triglyceride (1-18:1, 2-16:1, 3-18:1) [endoplasmic reticulum membrane] SLIME rxn | triglyceride (1-18:1, 2-16:1, 3-18:1) [endoplasmic reticulum membrane] -> 0.857395 triglyceride backbone [endoplasmic reticulum membrane] + 0.254413 C16:1 chain [cytoplasm] + 0.564934 C18:1 chain [cytoplasm] | several | - | - | -
triglyceride (1-18:1, 2-18:1, 3-18:1) [endoplasmic reticulum membrane] SLIME rxn | triglyceride (1-18:1, 2-18:1, 3-18:1) [endoplasmic reticulum membrane] -> 0.885449 triglyceride backbone [endoplasmic reticulum membrane] + 0.8474 C18:1 chain [cytoplasm] | several | - | - | -
(1->3)-beta-D-glucan transport | (1->3)-beta-D-glucan [cell envelope] -> (1->3)-beta-D-glucan [cytoplasm] | several | - | - | -
(1->3)-beta-D-glucan transport (reversible) | (1->3)-beta-D-glucan [cytoplasm] -> (1->3)-beta-D-glucan [cell envelope] | several | - | - | -
2-dehydro-3-deoxy-D-arabino-heptonate7-phohsphate transport | 7-phospho-2-dehydro-3-deoxy-D-arabino-heptonic acid [cytoplasm] -> 7-phospho-2-dehydro-3-deoxy-D-arabino-heptonic acid [mitochondrion] | several | - | - | -
2-dehydro-3-deoxy-D-arabino-heptonate7-phohsphate transport (reversible) | 7-phospho-2-dehydro-3-deoxy-D-arabino-heptonic acid [mitochondrion] -> 7-phospho-2-dehydro-3-deoxy-D-arabino-heptonic acid [cytoplasm] | several | - | - | -
2-dehydropantoate transport | 2-dehydropantoate [cytoplasm] -> 2-dehydropantoate [mitochondrion] | several | - | - | -
2-dehydropantoate transport (reversible) | 2-dehydropantoate [mitochondrion] -> 2-dehydropantoate [cytoplasm] | several | - | - | -
2-isopropylmalate transport | 2-isopropylmalate [cytoplasm] -> 2-isopropylmalate [extracellular] | several | - | - | -
2-isopropylmalate transport (reversible) | 2-isopropylmalate [extracellular] -> 2-isopropylmalate [cytoplasm] | several | - | - | -
2-isopropylmalate transport | 2-isopropylmalate [cytoplasm] -> 2-isopropylmalate [mitochondrion] | several | - | C5DGF7_LACTC | -
2-isopropylmalate transport (reversible) | 2-isopropylmalate [mitochondrion] -> 2-isopropylmalate [cytoplasm] | several | - | C5DGF7_LACTC | -
2-methyl-1-butanol transport | 2-methylbutanol [cytoplasm] -> 2-methylbutanol [extracellular] | several | - | - | -
2-methyl-1-butanol transport (reversible) | 2-methylbutanol [extracellular] -> 2-methylbutanol [cytoplasm] | several | - | - | -
2-methyl-1-butanol transport | 2-methylbutanol [cytoplasm] -> 2-methylbutanol [mitochondrion] | several | - | - | -
2-methyl-1-butanol transport (reversible) | 2-methylbutanol [mitochondrion] -> 2-methylbutanol [cytoplasm] | several | - | - | -
2-methylbutanal transport | 2-methylbutanal [cytoplasm] -> 2-methylbutanal [extracellular] | several | - | - | -
2-methylbutanal transport (reversible) | 2-methylbutanal [extracellular] -> 2-methylbutanal [cytoplasm] | several | - | - | -
2-methylbutanal transport | 2-methylbutanal [cytoplasm] -> 2-methylbutanal [mitochondrion] | several | - | - | -
2-methylbutanal transport (reversible) | 2-methylbutanal [mitochondrion] -> 2-methylbutanal [cytoplasm] | several | - | - | -
2-methylpropanal transport | isobutyraldehyde [cytoplasm] -> isobutyraldehyde [extracellular] | several | - | - | -
2-methylpropanal transport (reversible) | isobutyraldehyde [extracellular] -> isobutyraldehyde [cytoplasm] | several | - | - | -
2-methylpropanal transport | isobutyraldehyde [cytoplasm] -> isobutyraldehyde [mitochondrion] | several | - | - | -
2-methylpropanal transport (reversible) | isobutyraldehyde [mitochondrion] -> isobutyraldehyde [cytoplasm] | several | - | - | -
2-phenylethanol transport | 2-phenylethanol [extracellular] -> 2-phenylethanol [cytoplasm] | several | - | - | -
2-phenylethanol transport (reversible) | 2-phenylethanol [cytoplasm] -> 2-phenylethanol [extracellular] | several | - | - | -
2-phenylethanol transport (reversible) | 2-phenylethanol [cytoplasm] -> 2-phenylethanol [mitochondrion] | several | - | - | -
2-phenylethanol transport | 2-phenylethanol [mitochondrion] -> 2-phenylethanol [cytoplasm] | several | - | - | -
3-carboxy-4-methyl-2-oxopentanoate transport | (2S)-2-isopropyl-3-oxosuccinate [cytoplasm] -> (2S)-2-isopropyl-3-oxosuccinate [mitochondrion] | several | - | - | -
3-carboxy-4-methyl-2-oxopentanoate transport (reversible) | (2S)-2-isopropyl-3-oxosuccinate [mitochondrion] -> (2S)-2-isopropyl-3-oxosuccinate [cytoplasm] | several | - | - | -
3-methyl-2-oxopentanoate transport | (S)-3-methyl-2-oxopentanoate [cytoplasm] -> (S)-3-methyl-2-oxopentanoate [mitochondrion] | several | - | - | -
3-methyl-2-oxopentanoate transport (reversible) | (S)-3-methyl-2-oxopentanoate [mitochondrion] -> (S)-3-methyl-2-oxopentanoate [cytoplasm] | several | - | - | -
3-methyl-oxopentanoate trasport (reversible) | (S)-3-methyl-2-oxopentanoate [cytoplasm] -> (S)-3-methyl-2-oxopentanoate [extracellular] | several | - | - | -
3-methyl-oxopentanoate trasport | (S)-3-methyl-2-oxopentanoate [extracellular] -> (S)-3-methyl-2-oxopentanoate [cytoplasm] | several | - | - | -
3-methylbutanal transport | 3-methylbutanal [cytoplasm] -> 3-methylbutanal [extracellular] | several | - | - | -
3-methylbutanal transport (reversible) | 3-methylbutanal [extracellular] -> 3-methylbutanal [cytoplasm] | several | - | - | -
3-methylbutanal transport | 3-methylbutanal [cytoplasm] -> 3-methylbutanal [mitochondrion] | several | - | - | -
3-methylbutanal transport (reversible) | 3-methylbutanal [mitochondrion] -> 3-methylbutanal [cytoplasm] | several | - | - | -
3-octaprenyl-4-hydroxybenzoate transport | 3-hexaprenyl-4-hydroxybenzoic acid [cytoplasm] -> 3-hexaprenyl-4-hydroxybenzoic acid [mitochondrion] | several | - | - | -
3-octaprenyl-4-hydroxybenzoate transport (reversible) | 3-hexaprenyl-4-hydroxybenzoic acid [mitochondrion] -> 3-hexaprenyl-4-hydroxybenzoic acid [cytoplasm] | several | - | - | -
3-hexaprenyl-4,5-dihydroxybenzoate hydroxylase (arm) | 3-hexaprenyl-4-hydroxybenzoic acid + 0.5 oxygen -> pmet_r_0043 | cytoplasm | - | C5DBU9_LACTC or C5DJE0_LACTC | -
4-hydroxy-2-oxoglutarate transport | 4-hydroxy-2-oxoglutarate [cytoplasm] -> 4-hydroxy-2-oxoglutarate [mitochondrion] | several | - | - | -
4-hydroxy-2-oxoglutarate transport (reversible) | 4-hydroxy-2-oxoglutarate [mitochondrion] -> 4-hydroxy-2-oxoglutarate [cytoplasm] | several | - | - | -
4-hydroxy-2-oxoglutarate transport | 4-hydroxy-2-oxoglutarate [cytoplasm] -> 4-hydroxy-2-oxoglutarate [peroxisome] | several | - | - | -
4-hydroxy-2-oxoglutarate transport (reversible) | 4-hydroxy-2-oxoglutarate [peroxisome] -> 4-hydroxy-2-oxoglutarate [cytoplasm] | several | - | - | -
7,8-diaminononanoate transport | 7,8-diaminononanoate [extracellular] -> 7,8-diaminononanoate [cytoplasm] | several | - | - | -
7,8-diaminononanoate transport (reversible) | 7,8-diaminononanoate [cytoplasm] -> 7,8-diaminononanoate [extracellular] | several | - | - | -
adenosine 3',5'-bisphosphate transport | adenosine 3',5'-bismonophosphate [cytoplasm] -> adenosine 3',5'-bismonophosphate [mitochondrion] | several | - | C5E2Y5_LACTC | -
adenosine 3',5'-bisphosphate transport (reversible) | adenosine 3',5'-bismonophosphate [mitochondrion] -> adenosine 3',5'-bismonophosphate [cytoplasm] | several | - | C5E2Y5_LACTC | -
PAP uniport (reversible) | adenosine 3',5'-bismonophosphate [cytoplasm] -> adenosine 3',5'-bismonophosphate [extracellular] | several | - | - | -
PAP uniport | adenosine 3',5'-bismonophosphate [extracellular] -> adenosine 3',5'-bismonophosphate [cytoplasm] | several | - | - | -
ceramide transport | ceramide-1 (C24) [Golgi] -> ceramide-1 (C24) [endoplasmic reticulum] | several | - | - | -
ceramide transport (reversible) | ceramide-1 (C24) [endoplasmic reticulum] -> ceramide-1 (C24) [Golgi] | several | - | - | -
ceramide-1 (C24) [Golgi] SLIME rxn | ceramide-1 (C24) [Golgi] -> 0.652142 ceramide backbone [Golgi] + 0.284483 C18:0 chain [cytoplasm] + 0.368644 C24:0 chain [cytoplasm] | several | - | - | -
ceramide transport | ceramide-2 (C24) [Golgi] -> ceramide-2 (C24) [endoplasmic reticulum] | several | - | - | -
ceramide transport (reversible) | ceramide-2 (C24) [endoplasmic reticulum] -> ceramide-2 (C24) [Golgi] | several | - | - | -
ceramide-2 (C24) [Golgi] SLIME rxn | ceramide-2 (C24) [Golgi] -> 0.668141 ceramide backbone [Golgi] + 0.284483 C18:0 chain [cytoplasm] + 0.368644 C24:0 chain [cytoplasm] | several | - | - | -
ceramide transport | ceramide-1 (C26) [Golgi] -> ceramide-1 (C26) [endoplasmic reticulum] | several | - | - | -
ceramide transport (reversible) | ceramide-1 (C26) [endoplasmic reticulum] -> ceramide-1 (C26) [Golgi] | several | - | - | -
ceramide-1 (C26) [Golgi] SLIME rxn | ceramide-1 (C26) [Golgi] -> 0.680196 ceramide backbone [Golgi] + 0.284483 C18:0 chain [cytoplasm] + 0.396698 C26:0 chain [cytoplasm] | several | - | - | -
ceramide transport | ceramide-2 (C26) [Golgi] -> ceramide-2 (C26) [endoplasmic reticulum] | several | - | - | -
ceramide transport (reversible) | ceramide-2 (C26) [endoplasmic reticulum] -> ceramide-2 (C26) [Golgi] | several | - | - | -
ceramide-2 (C26) [Golgi] SLIME rxn | ceramide-2 (C26) [Golgi] -> 0.696195 ceramide backbone [Golgi] + 0.284483 C18:0 chain [cytoplasm] + 0.396698 C26:0 chain [cytoplasm] | several | - | - | -
cytidylate kinase (dCMP) | ATP + dCMP -> ADP + dCDP | cytoplasm | - | - | -
dCDP transport | dCDP [cytoplasm] -> dCDP [nucleus] | several | - | - | -
dCDP transport (reversible) | dCDP [nucleus] -> dCDP [cytoplasm] | several | - | - | -
cytidylate kinase (dCMP) (reversible) | ADP + dCDP -> ATP + dCMP | cytoplasm | - | - | -
D-arabinose transport | D-arabinose [extracellular] -> D-arabinose [cytoplasm] | several | - | C5DDE9_LACTC or C5DC63_LACTC or C5DHA8_LACTC | -
arabinose reductase (D-arabinose) | D-arabinose + H+ + NADPH -> NADP(+) + D-arabinitol | cytoplasm | - | C5DNJ4_LACTC or C5DJI1_LACTC | -
D-arabinose transport (reversible) | D-arabinose [cytoplasm] -> D-arabinose [extracellular] | several | - | C5DDE9_LACTC or C5DC63_LACTC or C5DHA8_LACTC | -
D-erythrose 4-phosphate transport | D-erythrose 4-phosphate [cytoplasm] -> D-erythrose 4-phosphate [mitochondrion] | several | - | - | -
D-erythrose 4-phosphate transport (reversible) | D-erythrose 4-phosphate [mitochondrion] -> D-erythrose 4-phosphate [cytoplasm] | several | - | - | -
D-xylose transport | D-xylose [extracellular] -> D-xylose [cytoplasm] | several | - | C5DDE9_LACTC or C5DC63_LACTC or C5DHA8_LACTC | -
D-xylose transport (reversible) | D-xylose [cytoplasm] -> D-xylose [extracellular] | several | - | C5DDE9_LACTC or C5DC63_LACTC or C5DHA8_LACTC | -
deamino-NAD+ diffusion | deamido-NAD(+) [cytoplasm] -> deamido-NAD(+) [nucleus] | several | - | - | -
deamino-NAD+ diffusion (reversible) | deamido-NAD(+) [nucleus] -> deamido-NAD(+) [cytoplasm] | several | - | - | -
dihydrofolate transport | dihydrofolic acid [cytoplasm] -> dihydrofolic acid [mitochondrion] | several | - | - | -
dihydrofolate transport (reversible) | dihydrofolic acid [mitochondrion] -> dihydrofolic acid [cytoplasm] | several | - | - | -
dihydropteroate transport | 7,8-dihydropteroate [cytoplasm] -> 7,8-dihydropteroate [mitochondrion] | several | - | - | -
dihydropteroate transport (reversible) | 7,8-dihydropteroate [mitochondrion] -> 7,8-dihydropteroate [cytoplasm] | several | - | - | -
dihydroxyacetone phosphate transport | dihydroxyacetone phosphate [mitochondrion] -> dihydroxyacetone phosphate [cytoplasm] | several | - | - | -
methylglyoxal synthase | dihydroxyacetone phosphate -> methylglyoxal + phosphate | cytoplasm | - | - | -
dihydroxyacetone phosphate transport, cytoplasm-ER membrane | dihydroxyacetone phosphate [cytoplasm] -> dihydroxyacetone phosphate [endoplasmic reticulum membrane] | several | - | - | -
dihydroxyacetone phosphate transport, cytoplasm-ER membrane (reversible) | dihydroxyacetone phosphate [endoplasmic reticulum membrane] -> dihydroxyacetone phosphate [cytoplasm] | several | - | - | -
dihydroxyacetone phosphate transport, cytoplasm-lipid particle | dihydroxyacetone phosphate [cytoplasm] -> dihydroxyacetone phosphate [lipid particle] | several | - | - | -
dihydroxyacetone phosphate transport, cytoplasm-lipid particle (reversible) | dihydroxyacetone phosphate [lipid particle] -> dihydroxyacetone phosphate [cytoplasm] | several | - | - | -
dihydroxyacetone phosphate transport (reversible) | dihydroxyacetone phosphate [cytoplasm] -> dihydroxyacetone phosphate [mitochondrion] | several | - | - | -
dTTP uniport | dTTP [extracellular] -> dTTP [cytoplasm] | several | - | - | -
dTTP uniport (reversible) | dTTP [cytoplasm] -> dTTP [extracellular] | several | - | - | -
dUDP diffusion | dUDP [cytoplasm] -> dUDP [nucleus] | several | - | - | -
dUDP diffusion (reversible) | dUDP [nucleus] -> dUDP [cytoplasm] | several | - | - | -
farnesyl diphosphate transport | farnesyl diphosphate [cytoplasm] -> farnesyl diphosphate [mitochondrion] | several | - | - | -
farnesyl diphosphate transport (reversible) | farnesyl diphosphate [mitochondrion] -> farnesyl diphosphate [cytoplasm] | several | - | - | -
farnesyl diphosphate transport | farnesyl diphosphate [cytoplasm] -> farnesyl diphosphate [lipid particle] | several | - | - | -
farnesyl diphosphate transport (reversible) | farnesyl diphosphate [lipid particle] -> farnesyl diphosphate [cytoplasm] | several | - | - | -
fatty acid transport | decanoate [cytoplasm] -> decanoate [peroxisome] | several | - | - | -
fatty acid transport (reversible) | decanoate [peroxisome] -> decanoate [cytoplasm] | several | - | - | -
decanoate (n-C10:0) transport (reversible) | decanoate [cytoplasm] -> decanoate [extracellular] | several | - | - | -
decanoate (n-C10:0) transport | decanoate [extracellular] -> decanoate [cytoplasm] | several | - | - | -
fatty acid transport | laurate [cytoplasm] -> laurate [peroxisome] | several | - | C5DFI0_LACTC and C5DEZ0_LACTC | -
fatty acid transport (reversible) | laurate [peroxisome] -> laurate [cytoplasm] | several | - | C5DFI0_LACTC and C5DEZ0_LACTC | -
laurate transport, cytoplasm-ER membrane | laurate [cytoplasm] -> laurate [endoplasmic reticulum membrane] | several | - | - | -
laurate transport, ER membrane-lipid particle | laurate [endoplasmic reticulum membrane] -> laurate [lipid particle] | several | - | - | -
laurate transport, ER membrane-lipid particle (reversible) | laurate [lipid particle] -> laurate [endoplasmic reticulum membrane] | several | - | - | -
laurate transport, cytoplasm-ER membrane (reversible) | laurate [endoplasmic reticulum membrane] -> laurate [cytoplasm] | several | - | - | -
laurate (n-C12:0) transport (reversible) | laurate [cytoplasm] -> laurate [extracellular] | several | - | - | -
laurate (n-C12:0) transport | laurate [extracellular] -> laurate [cytoplasm] | several | - | - | -
fatty acid transport | myristate [cytoplasm] -> myristate [peroxisome] | several | - | C5DFI0_LACTC and C5DEZ0_LACTC | -
fatty acid transport (reversible) | myristate [peroxisome] -> myristate [cytoplasm] | several | - | C5DFI0_LACTC and C5DEZ0_LACTC | -
myristate transport, cytoplasm-ER membrane | myristate [cytoplasm] -> myristate [endoplasmic reticulum membrane] | several | - | - | -
myristate transport, ER membrane-lipid particle | myristate [endoplasmic reticulum membrane] -> myristate [lipid particle] | several | - | - | -
myristate transport, ER membrane-lipid particle (reversible) | myristate [lipid particle] -> myristate [endoplasmic reticulum membrane] | several | - | - | -
myristate transport, cytoplasm-ER membrane (reversible) | myristate [endoplasmic reticulum membrane] -> myristate [cytoplasm] | several | - | - | -
myristate (n-C14:0) transport (reversible) | myristate [cytoplasm] -> myristate [extracellular] | several | - | - | -
myristate (n-C14:0) transport | myristate [extracellular] -> myristate [cytoplasm] | several | - | - | -
fatty acid transport | palmitate [cytoplasm] -> palmitate [peroxisome] | several | - | C5DFI0_LACTC and C5DEZ0_LACTC | -
fatty acid transport (reversible) | palmitate [peroxisome] -> palmitate [cytoplasm] | several | - | C5DFI0_LACTC and C5DEZ0_LACTC | -
palmitate transport, cytoplasm-ER membrane | palmitate [cytoplasm] -> palmitate [endoplasmic reticulum membrane] | several | - | - | -
palmitate transport, cytoplasm-ER membrane (reversible) | palmitate [endoplasmic reticulum membrane] -> palmitate [cytoplasm] | several | - | - | -
hexadecanoate (n-C16:0) transport, cytoplasm-lipid particle | palmitate [cytoplasm] -> palmitate [lipid particle] | several | - | - | -
hexadecanoate (n-C16:0) transport, cytoplasm-lipid particle (reversible) | palmitate [lipid particle] -> palmitate [cytoplasm] | several | - | - | -
hexadecanoate (n-C16:0) transport (reversible) | palmitate [cytoplasm] -> palmitate [extracellular] | several | - | - | -
hexadecanoate (n-C16:0) transport | palmitate [extracellular] -> palmitate [cytoplasm] | several | - | - | -
palmitate transport, cell envelope-cytoplasm (reversible) | palmitate [cytoplasm] -> palmitate [cell envelope] | several | - | - | -
palmitate transport, cell envelope-cytoplasm | palmitate [cell envelope] -> palmitate [cytoplasm] | several | - | - | -
palmitate transport, mitochondrial membrane-cytoplasm (reversible) | palmitate [cytoplasm] -> palmitate [mitochondrial membrane] | several | - | - | -
palmitate transport, mitochondrial membrane-cytoplasm | palmitate [mitochondrial membrane] -> palmitate [cytoplasm] | several | - | - | -
fatty acid transport | octanoate [cytoplasm] -> octanoate [peroxisome] | several | - | - | -
fatty acid transport (reversible) | octanoate [peroxisome] -> octanoate [cytoplasm] | several | - | - | -
octanoate (n-C8:0) transport (reversible) | octanoate [cytoplasm] -> octanoate [extracellular] | several | - | - | -
octanoate (n-C8:0) transport | octanoate [extracellular] -> octanoate [cytoplasm] | several | - | - | -
glucose transport, vacuolar | D-glucose [cytoplasm] -> D-glucose [vacuole] | several | - | C5E2K4_LACTC | -
glucose transport, vacuolar (reversible) | D-glucose [vacuole] -> D-glucose [cytoplasm] | several | - | C5E2K4_LACTC | -
sucrose glucohydrolase (reversible) | D-fructose + D-glucose -> H2O + sucrose | cytoplasm | 3.2.1.10 | C5DJ17_LACTC or C5DNS6_LACTC or C5DC62_LACTC or C5E2I7_LACTC | -
sucrose glucohydrolase | H2O + sucrose -> D-fructose + D-glucose | cytoplasm | 3.2.1.10 | C5DJ17_LACTC or C5DNS6_LACTC or C5DC62_LACTC or C5E2I7_LACTC | -
Probable metabolite transport protein YBR241C | D-fructose [cytoplasm] -> D-fructose [vacuole] | several | - | C5E2K4_LACTC | -
Probable metabolite transport protein YBR241C (reversible) | D-fructose [vacuole] -> D-fructose [cytoplasm] | several | - | C5E2K4_LACTC | -
Isomaltose 6-alpha-D-glucanohydrolase (reversible) | D-glucose + alpha-D-Glucose -> H2O + Isomaltose | cytoplasm | 3.2.1.10 | C5DJ17_LACTC or C5DNS6_LACTC or C5DC62_LACTC or C5E2I7_LACTC | -
Isomaltose 6-alpha-D-glucanohydrolase | H2O + Isomaltose -> D-glucose + alpha-D-Glucose | cytoplasm | 3.2.1.10 | C5DJ17_LACTC or C5DNS6_LACTC or C5DC62_LACTC or C5E2I7_LACTC | -
Dextrin 6-alpha-D-glucanohydrolase (reversible) | 2 D-glucose -> 2 H2O + Dextrin | cytoplasm | 3.2.1.10 | C5DJ17_LACTC or C5DNS6_LACTC or C5DC62_LACTC or C5E2I7_LACTC | -
Dextrin 6-alpha-D-glucanohydrolase | 2 H2O + Dextrin -> 2 D-glucose | cytoplasm | 3.2.1.10 | C5DJ17_LACTC or C5DNS6_LACTC or C5DC62_LACTC or C5E2I7_LACTC | -
beta-glucosidase (methyl-alpha-D-glucoside) (reversible) | D-glucose + methanol -> H2O + methyl alpha-D-glucopyranoside | cytoplasm | 3.2.1.21 | - | -
beta-glucosidase (methyl-alpha-D-glucoside) | H2O + methyl alpha-D-glucopyranoside -> D-glucose + methanol | cytoplasm | 3.2.1.21 | - | -
Methanol diffusion | methanol [cytoplasm] -> methanol [extracellular] | several | - | - | -
Methanol diffusion (reversible) | methanol [extracellular] -> methanol [cytoplasm] | several | - | - | -
alpha-Methyl-D-glucoside transport via proton symport (reversible) | H+ [cytoplasm] + methyl alpha-D-glucopyranoside [cytoplasm] -> H+ [extracellular] + methyl alpha-D-glucopyranoside [extracellular] | several | - | - | -
alpha-Methyl-D-glucoside transport via proton symport | H+ [extracellular] + methyl alpha-D-glucopyranoside [extracellular] -> H+ [cytoplasm] + methyl alpha-D-glucopyranoside [cytoplasm] | several | - | - | -
Oligo-1,6-glucosidase IMA2 (EC 3.2.1.10) (Alpha-glucosidase) (Isomaltase 2) (reversible) | 2 alpha-D-Glucose -> H2O + Starch | cytoplasm | 3.2.1.10 | C5DJ17_LACTC or C5DNS6_LACTC or C5DC62_LACTC or C5E2I7_LACTC | -
Oligo-1,6-glucosidase IMA2 (EC 3.2.1.10) (Alpha-glucosidase) (Isomaltase 2) | H2O + Starch -> 2 alpha-D-Glucose | cytoplasm | 3.2.1.10 | C5DJ17_LACTC or C5DNS6_LACTC or C5DC62_LACTC or C5E2I7_LACTC | -
stachyose synthase | sucrose + stachyose -> 2 raffinose | cytoplasm | 2.4.1.- | - | -
glycerol-3-phosphate shuttle | glycerol 3-phosphate [cytoplasm] -> glycerol 3-phosphate [mitochondrion] | several | - | - | -
glycerol 3-phosphate transport, mitochondrion-mitochondrial membrane | glycerol 3-phosphate [mitochondrion] -> glycerol 3-phosphate [mitochondrial membrane] | several | - | - | -
glycerol 3-phosphate transport, mitochondrion-mitochondrial membrane (reversible) | glycerol 3-phosphate [mitochondrial membrane] -> glycerol 3-phosphate [mitochondrion] | several | - | - | -
glycerol-3-phosphate shuttle (reversible) | glycerol 3-phosphate [mitochondrion] -> glycerol 3-phosphate [cytoplasm] | several | - | - | -
glycerol 3-phosphate transport, cytoplasm-ER membrane | glycerol 3-phosphate [cytoplasm] -> glycerol 3-phosphate [endoplasmic reticulum membrane] | several | - | - | -
glycerol 3-phosphate transport, cytoplasm-ER membrane (reversible) | glycerol 3-phosphate [endoplasmic reticulum membrane] -> glycerol 3-phosphate [cytoplasm] | several | - | - | -
glycerol 3-phosphate transport, cytoplasm-lipid particle | glycerol 3-phosphate [cytoplasm] -> glycerol 3-phosphate [lipid particle] | several | - | - | -
glycerol 3-phosphate transport, cytoplasm-lipid particle (reversible) | glycerol 3-phosphate [lipid particle] -> glycerol 3-phosphate [cytoplasm] | several | - | - | -
hydroxymethylglutaryl-CoA transport | 3-hydroxy-3-methylglutaryl-CoA [cytoplasm] -> 3-hydroxy-3-methylglutaryl-CoA [mitochondrion] | several | - | - | -
hydroxymethylglutaryl-CoA transport (reversible) | 3-hydroxy-3-methylglutaryl-CoA [mitochondrion] -> 3-hydroxy-3-methylglutaryl-CoA [cytoplasm] | several | - | - | -
hypoxanthine transport | hypoxanthine [extracellular] -> hypoxanthine [cytoplasm] | several | - | - | -
hypoxanthine transport (reversible) | hypoxanthine [cytoplasm] -> hypoxanthine [extracellular] | several | - | - | -
indole-3-acetaldehyde transport | indol-3-ylacetaldehyde [cytoplasm] -> indol-3-ylacetaldehyde [mitochondrion] | several | - | - | -
indole-3-acetaldehyde transport (reversible) | indol-3-ylacetaldehyde [mitochondrion] -> indol-3-ylacetaldehyde [cytoplasm] | several | - | - | -
indole-3-acetaldehyde transport | indol-3-ylacetaldehyde [cytoplasm] -> indol-3-ylacetaldehyde [extracellular] | several | - | - | -